Organism: Halosimplex pelagicum. Proteins placed by automatic annotation (unreviewed entries).

Member: glucuronate isomerase (EC 5.3.1.12). Genes: uxaC (HZS54_19455, A0A7D5TV02)
  D-glucuronate = D-fructuronate [RHEA:13049]

Pathway: pentose and glucuronate interconversion (carbohydrate metabolism) in Halosimplex pelagicum.
